Pathway: Phenylalanine, tyrosine and tryptophan biosynthesis - Ehrlichia muris
KEGG pathway emr00400
Organism: Ehrlichia muris (Prokaryotes > Bacteria > Alphaproteobacteria > Ehrlichia)
Derived from the reference map by orthology, which does not show that the pathway is active here.
Class: Metabolism > Amino acid metabolism

Reactions
- Shikimate 3-phosphate <=> 5-O-(1-Carboxyvinyl)-3-phosphoshikimate. Phosphoenolpyruvate + Shikimate 3-phosphate <=> Orthophosphate + 5-O-(1-Carboxyvinyl)-3-phosphoshikimate (R03460, EC 2.5.1.19). Catalysed by 3-phosphoshikimate 1-carboxyvinyltransferase: EMUR_00925.
- Phenylpyruvate <=> L-Phenylalanine. L-Phenylalanine + 2-Oxoglutarate <=> Phenylpyruvate + L-Glutamate (R00694, EC 2.6.1.1). Catalysed by aspartate aminotransferase: EMUR_01720.
- 3-(4-Hydroxyphenyl)pyruvate <=> L-Tyrosine. L-Tyrosine + 2-Oxoglutarate <=> 3-(4-Hydroxyphenyl)pyruvate + L-Glutamate (R00734, EC 2.6.1.1). Catalysed by aspartate aminotransferase: EMUR_01720.
